A KEGG organism pathway
Organism: Serratia symbiotica (Prokaryotes > Bacteria > Enterobacteria > Serratia)
Genes are placed on KEGG's reference pathway by orthology. The organism may not use every step.

Reaction sequence 1 (genes listed for only part of it):
1) L-Aspartate => 4-Phospho-L-aspartate. Reaction R00480. No gene is listed for this step.
2) 4-Phospho-L-aspartate => L-Aspartate 4-semialdehyde. L-Aspartate 4-semialdehyde + Orthophosphate + NADP+ <=> 4-Phospho-L-aspartate + NADPH + H+ (R02291, EC 1.2.1.11). Catalysed by aspartate-semialdehyde dehydrogenase: asd (SCc_627).
3) L-Aspartate 4-semialdehyde => (2S,4S)-4-Hydroxy-2,3,4,5-tetrahydrodipicolinate. L-Aspartate 4-semialdehyde + Pyruvate <=> (2S,4S)-4-Hydroxy-2,3,4,5-tetrahydrodipicolinate + H2O (R10147, EC 4.3.3.7). Catalysed by 4-hydroxy-tetrahydrodipicolinate synthase: dapA (SCc_305).
4) (2S,4S)-4-Hydroxy-2,3,4,5-tetrahydrodipicolinate => 2,3,4,5-Tetrahydrodipicolinate. 2,3,4,5-Tetrahydrodipicolinate + NAD+ + H2O <=> (2S,4S)-4-Hydroxy-2,3,4,5-tetrahydrodipicolinate + NADH + H+ (R04198, EC 1.17.1.8). Catalysed by 4-hydroxy-tetrahydrodipicolinate reductase: dapB (SCc_115). Alternatively: 2,3,4,5-Tetrahydrodipicolinate + NADP+ + H2O <=> (2S,4S)-4-Hydroxy-2,3,4,5-tetrahydrodipicolinate + NADPH + H+ (R04199, EC 1.17.1.8). Catalysed by 4-hydroxy-tetrahydrodipicolinate reductase: dapB.
5) 2,3,4,5-Tetrahydrodipicolinate => N-Succinyl-2-L-amino-6-oxoheptanedioate. Succinyl-CoA + 2,3,4,5-Tetrahydrodipicolinate + H2O <=> CoA + N-Succinyl-2-L-amino-6-oxoheptanedioate (R04365, EC 2.3.1.117). Catalysed by 2,3,4,5-tetrahydropyridine-2,6-dicarboxylate N-succinyltransferase: dapD (SCc_203).
6) N-Succinyl-2-L-amino-6-oxoheptanedioate <=> N-Succinyl-LL-2,6-diaminoheptanedioate. Reaction R04475. No gene is listed for this step.
7) N-Succinyl-LL-2,6-diaminoheptanedioate => LL-2,6-Diaminoheptanedioate. N-Succinyl-LL-2,6-diaminoheptanedioate + H2O <=> Succinate + LL-2,6-Diaminoheptanedioate (R02734, EC 3.5.1.18). Catalysed by succinyl-diaminopimelate desuccinylase: dapE (SCc_332).
8) LL-2,6-Diaminoheptanedioate <=> meso-2,6-Diaminoheptanedioate (R02735, EC 5.1.1.7). Catalysed by diaminopimelate epimerase: dapF (SCc_682).
9) meso-2,6-Diaminoheptanedioate => L-Lysine. Reaction R00451. No gene is listed for this step.

Further reactions:
* meso-2,6-Diaminoheptanedioate => UDP-N-acetylmuramoyl-L-alanyl-gamma-D-glutamyl-meso-2,6-diaminopimelate. ATP + UDP-N-acetylmuramoyl-L-alanyl-D-glutamate + meso-2,6-Diaminoheptanedioate <=> ADP + Orthophosphate + UDP-N-acetylmuramoyl-L-alanyl-gamma-D-glutamyl-meso-2,6-diaminopimelate (R02788, EC 6.3.2.13). Catalysed by UDP-N-acetylmuramoyl-L-alanyl-D-glutamate--2,6-diaminopimelate ligase: murE (SCc_132).
* UDP-N-acetylmuramoyl-L-alanyl-gamma-D-glutamyl-meso-2,6-diaminopimelate => UDP-N-acetylmuramoyl-L-alanyl-D-glutamyl-6-carboxy-L-lysyl-D-alanyl-D-alanine. ATP + UDP-N-acetylmuramoyl-L-alanyl-gamma-D-glutamyl-meso-2,6-diaminopimelate + D-Alanyl-D-alanine <=> ADP + Orthophosphate + UDP-N-acetylmuramoyl-L-alanyl-D-glutamyl-6-carboxy-L-lysyl-D-alanyl-D-alanine (R04617, EC 6.3.2.10). Catalysed by UDP-N-acetylmuramoyl-tripeptide--D-alanyl-D-alanine ligase: murF (SCc_133).

This pathway is Lysine biosynthesis - Serratia symbiotica.
KEGG pathway ssz00300
Class: Metabolism > Amino acid metabolism
